EMBL GEMs Microbulbifer thermotolerans DAU221: Alanine and Aspartate Metabolism
Organism: Microbulbifer thermotolerans DAU221
8 reactions and 10 genes.
The model file names no subsystems; reactions are grouped by the subsystem or pathway that their identifiers have in BiGG, VMH, KEGG or MetaCyc, so a group may be only a fragment of its pathway.

reaction | equation | compartment | EC | gene rule | PMID
Alanine racemase | L-Alanine ⇌ D-Alanine | cytosol | 5.1.1.1 | alr [WP_067150955_1] or alr [WP_074903226_1] | -
L-alanine transaminase | 2-Oxoglutarate + L-Alanine ⇌ L-Glutamate + Pyruvate | cytosol | 2.6.1.2 | A3224_RS04405 [WP_067151999_1] or A3224_RS09570 [WP_067153770_1] | -
Aspartate transaminase | 2-Oxoglutarate + L-Aspartate ⇌ L-Glutamate + Oxaloacetate | cytosol | 2.6.1.1 | A3224_RS03285 [WP_067151444_1] or A3224_RS04405 [WP_067151999_1] or A3224_RS07140 [WP_067152940_1] or A3224_RS09570 [WP_067153770_1] | -
Aspartate semialdehyde dehydrogenase  irreversible | 4-Phospho-L-aspartate + H+ + NADPH → L-Aspartate 4-semialdehyde + NADP+ + Phosphate | cytosol | 1.2.1.11 | asd [WP_067152423_1] | -
L-asparaginase | L-Asparagine + H2O → L-Aspartate + Ammonium | cytosol | 3.5.1.38 | A3224_RS06260 [WP_067157576_1] or WP_067157778.1 | -
L-aspartate oxidase | L-Aspartate + H2O + O2 → Hydrogen peroxide + Ammonium + Oxaloacetate | cytosol | 1.4.3.2 | nadB [WP_067152686_1] | -
L-aspartase | L-Aspartate → Fumarate + Ammonium | cytosol | 4.3.1.1 | aspA [WP_067152635_1] | -
L-asparaginase | L-Asparagine + H2O → L-Aspartate + Ammonium | periplasm | 3.5.1.38 | A3224_RS06260 [WP_067157576_1] | -